Organism: Parambassis ranga. Proteins placed by automatic annotation (unreviewed entries).

Member: sulfite oxidase (EC 1.8.3.1). Genes: suox (A0A6P7IB49)
  sulfite + O2 + H2O = sulfate + H2O2 [RHEA:24600]

Pathway: sulfur metabolism (energy metabolism) in Parambassis ranga.
